Organism: Actinomadura pelletieri DSM 43383. Proteins placed by automatic annotation (unreviewed entries).

Sub-pathway: N(2)-acetyl-L-ornithine from L-glutamate
Step 1 of 4: amino-acid N-acetyltransferase (EC 2.3.1.1); glutamate N-acetyltransferase (EC 2.3.1.35). Genes: argJ (BZB76_6812, A0A495Q974)
  L-glutamate + acetyl-CoA = N-acetyl-L-glutamate + CoA + H(+) [RHEA:24292]
  N(2)-acetyl-L-ornithine + L-glutamate = N-acetyl-L-glutamate + L-ornithine [RHEA:15349]
Step 2 of 4: acetylglutamate kinase (EC 2.7.2.8). Genes: argB (BZB76_6813, A0A495Q9N6)
  N-acetyl-L-glutamate + ATP = N-acetyl-L-glutamyl 5-phosphate + ADP [RHEA:14629]
Step 3 of 4: N-acetyl-gamma-glutamyl-phosphate reductase (EC 1.2.1.38). Genes: argC (BZB76_6811, A0A495Q978)
  N-acetyl-L-glutamate 5-semialdehyde + phosphate + NADP(+) = N-acetyl-L-glutamyl 5-phosphate + NADPH + H(+) [RHEA:21588]
Step 4 of 4: acetylornithine transaminase (EC 2.6.1.11). Genes: argD (BZB76_6814, A0A495Q9D1)
  N(2)-acetyl-L-ornithine + 2-oxoglutarate = N-acetyl-L-glutamate 5-semialdehyde + L-glutamate [RHEA:18049]

Sub-pathway: carbamoyl phosphate from bicarbonate
Step 1 of 1: carbamoyl-phosphate synthase (glutamine-hydrolyzing) (EC 6.3.5.5). Genes: carA (BZB76_3105, A0A495QNM5)
  hydrogencarbonate + L-glutamine + 2 ATP + H2O = carbamoyl phosphate + L-glutamate + 2 ADP + phosphate + 2 H(+) [RHEA:18633]
  L-glutamine + H2O = L-glutamate + NH4(+) [RHEA:15889]
Step 1 of 1: carbamoyl-phosphate synthase (glutamine-hydrolyzing) (EC 6.3.5.5); carbamoyl-phosphate synthase (ammonia) (EC 6.3.4.16). Genes: carB (BZB76_3104, A0A495QNR3)
  hydrogencarbonate + L-glutamine + 2 ATP + H2O = carbamoyl phosphate + L-glutamate + 2 ADP + phosphate + 2 H(+) [RHEA:18633]
  hydrogencarbonate + NH4(+) + 2 ATP = carbamoyl phosphate + 2 ADP + phosphate + 2 H(+) [RHEA:18029]

Sub-pathway: L-arginine from L-ornithine and carbamoyl phosphate
Step 2 of 3: argininosuccinate synthase (EC 6.3.4.5). Genes: argG (BZB76_6817, A0A495Q976)
  L-citrulline + L-aspartate + ATP = 2-(N(omega)-L-arginino)succinate + AMP + diphosphate + H(+) [RHEA:10932]
Step 3 of 3: argininosuccinate lyase (EC 4.3.2.1). Genes: argH (BZB76_6818, A0A495Q9U0)
  2-(N(omega)-L-arginino)succinate = fumarate + L-arginine [RHEA:24020]

Not placed at a step:
Other members. Genes: argR (BZB76_6816, A0A495Q9S1)

Pathway: L-arginine biosynthesis (amino-acid biosynthesis) in Actinomadura pelletieri DSM 43383.
